UMP biosynthesis via salvage pathway in Legionella massiliensis

Class: Pyrimidine metabolism. Proteins placed by automatic annotation (unreviewed entries).

Sub-pathway: UMP from uracil
Step 1 of 1: uracil phosphoribosyltransferase (EC 2.4.2.9). Genes: upp (BN59_01872, A0A078L0Q0)
  UMP + diphosphate = 5-phospho-alpha-D-ribose 1-diphosphate + uracil [RHEA:13017]

Sub-pathway: UMP from uridine
Step 1 of 1: uridine/cytidine kinase (EC 2.7.1.48). Genes: udk (BN59_01930, A0A078KXD5)
  uridine + ATP = UMP + ADP + H(+) [RHEA:16825]
  cytidine + ATP = CMP + ADP + H(+) [RHEA:24674]
